Organism: Halobiforma lacisalsi AJ5, genome GCF_000226975.2 (Euryarchaeota); 1 of 1 orthologous groups of one pathway present.

- Eda, 2-keto-3-deoxy-6-phosphogluconate aldolase (COG0800; EC 4.1.2.14): CHINAEXTREME_RS10110 (WP_007143425.1, 217 aa)

Pathway or system: Entner-Doudoroff pathway.
